Protein homeostasis > ubiquitin-proteasome system > ubiquitin-fold protein conjugation > RUB/NEDD8 conjugation (neddylation) > RUB conjugation E2 protein (RCE1)
Sorghum bicolor, MapMan bin assignment (PLAZA 5.0)

Identifier: 19.2.2.3.3
Parent bin: Protein homeostasis > ubiquitin-proteasome system > ubiquitin-fold protein conjugation > RUB/NEDD8 conjugation (neddylation)

Genes assigned to this bin (2):
- LOC8065565 (NEDD8-conjugating enzyme Ubc12)
- LOC8069865 (probable NEDD8-conjugating enzyme Ubc12-like)
